Phytohormone action > gibberellin > modification and degradation > gibberellin-A12 hydration enzyme (GAS2)
Solanum lycopersicum, MapMan bin assignment (MapMan store resource 539)

Identifier: 11.6.3.3
Parent bin: Phytohormone action > gibberellin > modification and degradation

Genes assigned to this bin (2):
- LOC101252918 (putative 2OG-Fe(II) oxygenase GIM2-like)
- LOC101259698 (probable 2-oxoglutarate-dependent dioxygenase SLC1)
